Aminoacyl-tRNA biosynthesis - Blautia wexlerae
KEGG pathway bwx00970
Organism: Blautia wexlerae (Prokaryotes > Bacteria > Clostridia > Blautia)
Genes are placed on KEGG's reference pathway by orthology. The organism may not use every step.
Class: Genetic Information Processing > Translation

[Reactions]
* L-Asparaginyl-tRNA(Asn) => L-Aspartyl-tRNA(Asn). L-Asparaginyl-tRNA(Asn) + L-Glutamate + Orthophosphate + ADP <=> L-Aspartyl-tRNA(Asn) + L-Glutamine + ATP + H2O (R04212, EC 6.3.5.6). Catalysed by aspartyl-tRNA(Asn)/glutamyl-tRNA(Gln) amidotransferase subunit A: gatA (NQ550_06920); aspartyl-tRNA(Asn)/glutamyl-tRNA(Gln) amidotransferase subunit B: gatB (NQ550_06925); aspartyl-tRNA(Asn)/glutamyl-tRNA(Gln) amidotransferase subunit C: gatC (NQ550_06915).
* Glutaminyl-tRNA => L-Glutamyl-tRNA(Gln). Glutaminyl-tRNA + L-Glutamate + Orthophosphate + ADP <=> L-Glutamyl-tRNA(Gln) + L-Glutamine + ATP + H2O (R03905, EC 6.3.5.7). Catalysed by aspartyl-tRNA(Asn)/glutamyl-tRNA(Gln) amidotransferase subunit A: gatA; aspartyl-tRNA(Asn)/glutamyl-tRNA(Gln) amidotransferase subunit B: gatB; aspartyl-tRNA(Asn)/glutamyl-tRNA(Gln) amidotransferase subunit C: gatC.
* L-Glutamate => L-Glutamyl-tRNA(Glu). tRNA(Glu) + L-Glutamate + ATP <=> L-Glutamyl-tRNA(Glu) + Diphosphate + AMP (R05578, EC 6.1.1.17). Catalysed by glutamyl-tRNA synthetase: gltX (NQ550_14340).

[Other genes on the map]
* NQ550_00150: tRNA-Ala [K14218]
* NQ550_01710: tRNA-Ala [K14218]
* NQ550_01885: tRNA-Arg [K14219]
* NQ550_02230: tRNA-Arg [K14219]
* NQ550_11300: tRNA-Arg [K14219]
* NQ550_21810: tRNA-Arg [K14219]
* NQ550_01725: tRNA-Asn [K14220]
* NQ550_03600: tRNA-Asn [K14220]
* NQ550_03610: tRNA-Asn [K14220]
* NQ550_00165: tRNA-Asp [K14221]
* NQ550_01745: tRNA-Asp [K14221]
* NQ550_03615: tRNA-Cys [K14222]
* NQ550_00320: tRNA-Gln [K14223]
* NQ550_02240: tRNA-Gln [K14223]
* NQ550_01730: tRNA-Glu [K14224]
* NQ550_03605: tRNA-Glu [K14224]
* NQ550_06400: tRNA-Glu [K14224]
* NQ550_02225: tRNA-Gly [K14225]
* NQ550_04765: tRNA-Gly [K14225]
* NQ550_04770: tRNA-Gly [K14225]
* NQ550_04775: tRNA-Gly [K14225]
* NQ550_04780: tRNA-Gly [K14225]
* NQ550_05010: tRNA-Gly [K14225]
* NQ550_02235: tRNA-His [K14226]
* NQ550_00155: tRNA-Ile [K14227]
* NQ550_01715: tRNA-Ile [K14227]
* NQ550_01755: tRNA-Leu [K14228]
* NQ550_02250: tRNA-Leu [K14228]
* NQ550_02855: tRNA-Leu [K14228]
* NQ550_05140: tRNA-Leu [K14228]
* NQ550_06320: tRNA-Leu [K14228]
* NQ550_07465: tRNA-Leu [K14228]
* NQ550_00195: tRNA-Lys [K14229]
* NQ550_02245: tRNA-Lys [K14229]
* NQ550_20865: tRNA-Lys [K14229]
* NQ550_00185: tRNA-Met [K14230]
* NQ550_01740: tRNA-Ile [K14230]
* NQ550_15025: tRNA-Met [K14230]
* NQ550_15035: tRNA-Met [K14230]
* NQ550_00190: tRNA-Phe [K14231]
* NQ550_05035: tRNA-Phe [K14231]
* NQ550_01615: tRNA-Pro [K14232]
* NQ550_02220: tRNA-Pro [K14232]
* NQ550_10840: tRNA-Pro [K14232]
* NQ550_00135: tRNA-Ser [K14233]
* NQ550_03575: tRNA-Ser [K14233]
* NQ550_03580: tRNA-Ser [K14233]
* NQ550_04755: tRNA-Ser [K14233]
* NQ550_00180: tRNA-Thr [K14234]
* NQ550_01735: tRNA-Thr [K14234]
* NQ550_05860: tRNA-Thr [K14234]
* NQ550_11690: tRNA-Thr [K14234]
* NQ550_04750: tRNA-Trp [K14235]
* NQ550_06055: tRNA-Trp [K14235]
* NQ550_00175: tRNA-Tyr [K14236]
* NQ550_04565: tRNA-Tyr [K14236]
* NQ550_00170: tRNA-Val [K14237]
* NQ550_01750: tRNA-Val [K14237]
* NQ550_15030: tRNA-Val [K14237]
* NQ550_15040: tRNA-Val [K14237]
